Organism: Oryza brachyantha
Source: MapMan bin assignment (PLAZA 5.0)

Deadenylase component (2):
LOC102720028, LOC102719658

Scaffold component NOT1 (1):
- LOC102707524 (CCR4-NOT transcription complex subunit 1)

Component NOT2 (3):
- LOC102699476 (probable NOT transcription complex subunit VIP2)
- LOC102715562 (probable NOT transcription complex subunit VIP2)
- OB05G28270

Component NOT3/5 (1):
- LOC102722561 (CCR4-NOT transcription complex subunit 3)

Component NOT4 (2):
OB0102G10010, OB12G10160

MapMan bin: RNA processing > RNA surveillance > mRNA deadenylation-dependent decay > mRNA deadenylation > CCR4-NOT complex
Identifier: 16.4.2.1.2
Parent bin: RNA processing > RNA surveillance > mRNA deadenylation-dependent decay > mRNA deadenylation
Child terms with annotated genes: RNA processing > RNA surveillance > mRNA deadenylation-dependent decay > mRNA deadenylation > CCR4-NOT complex > deadenylase component CCR4 (2); RNA processing > RNA surveillance > mRNA deadenylation-dependent decay > mRNA deadenylation > CCR4-NOT complex > scaffold component NOT1 (1); RNA processing > RNA surveillance > mRNA deadenylation-dependent decay > mRNA deadenylation > CCR4-NOT complex > component NOT2 (3); RNA processing > RNA surveillance > mRNA deadenylation-dependent decay > mRNA deadenylation > CCR4-NOT complex > component NOT3/5 (1); RNA processing > RNA surveillance > mRNA deadenylation-dependent decay > mRNA deadenylation > CCR4-NOT complex > component NOT4 (2)
